MapMan bin: Protein biosynthesis > ribosome biogenesis > large ribosomal subunit (LSU) > LSU processome > pre-60S ribosomal subunit nuclear assembly > assembly factor (EBP2)
Species: Coffea canephora
Database: MapMan bin assignment (PLAZA 5.0)
Identifier: 17.1.2.2.1.5
Parent bin: Protein biosynthesis > ribosome biogenesis > large ribosomal subunit (LSU) > LSU processome > pre-60S ribosomal subunit nuclear assembly

Genes assigned to this bin (1):
- Cc02_g03920
